Organism: Homo sapiens

Components:
1. TSHB (Thyrotropin subunit beta, UniProt P01222)
2. ERC1 (ELKS/Rab6-interacting/CAST family member 1, UniProt Q8IUD2)
3. CBY2 (Protein chibby homolog 2, UniProt Q8NA61)

hu.MAP: huMAP3_14446.1
Evidence: machine learning method evidence used in automatic assertion (ECO:0008004)

Complex: Predicted complex CBY2-ERC1-TSHB
Complex Portal accession: CPX-19876